Path2Models BMID000000140865: Selenocompound metabolism
Organism: Methanocaldococcus sp. (strain FS406-22)
9 reactions and 9 genes.
The model assigns no subsystems; reactions are grouped by the KEGG pathway of their KEGG reaction, so a group may be only a fragment of its pathway. Arrows are two-way because the pipeline did not curate directions.

reaction | equation | compartment | EC | gene rule | PMID
Hydrogen selenide:NADP+ oxidoreductase | 2 H(+) + 3 H2O + 3 NADP(+) + hydrogen selenide ⇌ 5 H(+) + selenous acid + 3 NADPH | intracellular | 1.8.1.2, 1.8.1.9 | trxR [MFS40622_0750] | -
ATP:selenide, water phosphotransferase | H2O + ATP + hydrogen selenide ⇌ H(+) + selenophosphate + AMP + phosphate | intracellular | 2.7.9.3 | selD [MFS40622_0066] or MetaCyc_GI4H_66_MONOMER | -
selenophosphate:O-phospho-L-seryl-tRNA(Sec) selenium transferase | selenophosphate + H2O + O-Phosphoseryl-tRNA(Sec) ⇌ 2 phosphate + L-selenocysteinyl-tRNA(Sec) | intracellular | 2.9.1.2 | spcS [MFS40622_1589] | -
selenophosphate:L-seryl-tRNASec selenium transferase | H(+) + phosphate + L-selenocysteinyl-tRNA(Sec) ⇌ selenophosphate + L-seryl-tRNA(Sec) | intracellular | 2.9.1.1 | MFS40622_RS00590 [MFS40622_0115] | -
L-seryl-tRNA(Sec) kinase | ATP + L-seryl-tRNA(Sec) ⇌ O-Phosphoseryl-tRNA(Sec) + ADP | intracellular | 2.7.1.164 | pstK [MFS40622_0749] | -
methaneselenol:NADP+ oxidoreductase | 2 H2O + 2 NADP(+) + methylselenol ⇌ 2 H(+) + Methylselenic acid + 2 NADPH | intracellular | 1.8.1.9 | trxR [MFS40622_0750] | -
ATP:selenate adenylyltransferase | 2 H(+) + selenic acid + ATP ⇌ 2 H(+) + diphosphate(3-) + adenosine 5'-phosphoselenate | intracellular | 2.7.7.4 | MetaCyc_GI4H_1111_MONOMER | -
Selenomethionine:tRNAMet ligase (AMP-forming) | diphosphate(3-) + AMP + Sem-tRNA(Met) ⇌ L-selenomethionine + ATP + tRNA(Met) | intracellular | 6.1.1.10 | metG [MFS40622_0669] | -
5-methyltetrahydropteroyltri-L-glutamate:L-selenohomocysteine Se-methyltransferase | 5 H(+) + L-selenomethionine + tetrahydropteroyltri-L-glutamate(4-) ⇌ 5 H(+) + selenohomocysteine + 5-methyltetrahydropteroyltri-L-glutamate(4-) | intracellular | 2.1.1.13, 2.1.1.14 | MFS40622_RS04850 [MFS40622_0972] | -